DTMP biosynthesis via salvage pathway in Cereibacter changlensis JA139

Class: Pyrimidine metabolism. Proteins placed by automatic annotation (unreviewed entries).

Sub-pathway: dTMP from thymine
Step 1 of 2: thymidine phosphorylase (EC 2.4.2.4); pyrimidine-nucleoside phosphorylase (EC 2.4.2.2). Genes: deoA (C5F48_11770, A0A2T4JUE4)
  thymidine + phosphate = 2-deoxy-alpha-D-ribose 1-phosphate + thymine [RHEA:16037]
